2584944.3 (emmamglass/ProbioticsAndWomensHealth): Citrate cycle (TCA cycle)
Organism: Sutterella faecalis
4 reactions and 44 genes.
The model file names no subsystems; reactions are grouped by the subsystem or pathway that their identifiers have in BiGG, VMH, KEGG or MetaCyc, so a group may be only a fragment of its pathway.
The model names genes by KEGG entries, such as sutt:SUTMEG_14210. These are probably homologs, not this organism's own genes.

1. Complex_II (rxn30643_c), EC 1.3.5.1
   Q + Succinate <-> Fumarate + QH2  (cytosol)
   Genes: sutt:SUTMEG_14210 or dsy:DSY3139 or bcir:C2I06_14410 or sfr:Sfri_2586 or fva:FV113G1_13620 or sutk:FG381_11255 or sutt:SUTMEG_05110 or sutk:FG381_05405 or artp:E5206_04625 or sutk:FG381_06640 or suls:Sdiek1_0400 or sutt:SUTMEG_13320 or sutk:FG381_04460 or sutk:FG381_04415 or cgeo:CGEO_0519 or pxv:FXF36_03685 or sutk:FG381_05410 or sutt:SUTMEG_14100 or fpr:FP2_16180 or sutt:SUTMEG_12840 or sbk:SHEWBE_1282 or sutk:FG381_05530 or rhod:AOT96_33555 or sutk:FG381_02715 or ful:C4N20_15535 or amt:Amet_3009 or aoe:Clos_0390 or bbay:A4V04_08845 or sutk:FG381_11245 or bbay:A4V04_04940 or sutk:FG381_03145 or fes:HER31_12130 or ele:Elen_0288 or sutk:FG381_02390 or sutk:FG381_00475 or sutk:FG381_02345 or sutk:FG381_00045 or shl:Shal_3950 or sutk:FG381_11585 or sutk:FG381_01465

2. Fumarate Hydratase (rxn33856_c), EC 4.2.1.2
   L-Malate <-> H2O + Fumarate  (cytosol)
   Genes: sutk:FG381_00020 or sutk:FG381_00450

3. Pyruvic Carboxylase (rxn28116_c), EC 6.4.1.1
   ATP + Pyruvate + H2CO3 -> ADP + Phosphate + Oxaloacetate + H+  (cytosol)
   Genes: sutk:FG381_12165

4. Malate Dehydrogenase (Nad) (rxn34245_c), EC 1.1.1.299, 1.1.1.37
   NAD + L-Malate <-> NADH + Oxaloacetate + H+  (cytosol)
   Genes: sutk:FG381_10475

Genes: sutt:SUTMEG_14210, dsy:DSY3139, bcir:C2I06_14410, sfr:Sfri_2586, fva:FV113G1_13620, sutk:FG381_11255, sutt:SUTMEG_05110, sutk:FG381_05405, artp:E5206_04625, sutk:FG381_06640, suls:Sdiek1_0400, sutt:SUTMEG_13320, sutk:FG381_04460, sutk:FG381_04415, cgeo:CGEO_0519, pxv:FXF36_03685, sutk:FG381_05410, sutt:SUTMEG_14100, fpr:FP2_16180, sutt:SUTMEG_12840, sbk:SHEWBE_1282, sutk:FG381_05530, rhod:AOT96_33555, sutk:FG381_02715, ful:C4N20_15535, amt:Amet_3009, aoe:Clos_0390, bbay:A4V04_08845, sutk:FG381_11245, bbay:A4V04_04940, sutk:FG381_03145, fes:HER31_12130, ele:Elen_0288, sutk:FG381_02390, sutk:FG381_00475, sutk:FG381_02345, sutk:FG381_00045, shl:Shal_3950, sutk:FG381_11585, sutk:FG381_01465, sutk:FG381_00020, sutk:FG381_00450, sutk:FG381_12165, sutk:FG381_10475